Proline degradation in Ndongobacter massiliensis Marseille-P3170T

Genome GCF_900120375.1 (Tissierellia); 1 of 2 orthologous groups present.

- AdhE, Succinate-semialdehyde dehydrogenase (COG1012; EC 1.2.1.16): BQ7385_RS00350 (WP_072513750.1, 468 aa)
  (1) succinate semialdehyde + NADP(+) + H2O = succinate + NADPH + 2 H(+). (2) succinate semialdehyde + NAD(+) + H2O = succinate + NADH + 2 H(+)
Not found in this genome: PutA (COG0506)
